A KEGG organism pathway
Organism: Nitrobacter sp. CN101
The steps and any description are KEGG's general ones. This genome's genes are matched to them by orthology.
Only part of this genome's gene assignments is listed here.

## Reactions
  5'-Phosphoribosyl-N-formylglycinamide => 2-(Formamido)-N1-(5'-phosphoribosyl)acetamidine. ATP + 5'-Phosphoribosyl-N-formylglycinamide + L-Glutamine + H2O <=> ADP + Orthophosphate + 2-(Formamido)-N1-(5'-phosphoribosyl)acetamidine + L-Glutamate (R04463, EC 6.3.5.3). Catalysed by phosphoribosylformylglycinamidine synthase subunit PurL: purL (NvuCN101_32260).
  2-(Formamido)-N1-(5'-phosphoribosyl)acetamidine => Aminoimidazole ribotide. ATP + 2-(Formamido)-N1-(5'-phosphoribosyl)acetamidine <=> ADP + Orthophosphate + Aminoimidazole ribotide (R04208, EC 6.3.3.1). Catalysed by phosphoribosylformylglycinamidine cyclo-ligase: purM (NvuCN101_28980).
  Xanthosine 5'-phosphate => GMP. ATP + Xanthosine 5'-phosphate + Ammonia <=> AMP + Diphosphate + GMP (R01230, EC 6.3.5.2). Catalysed by GMP synthase (glutamine-hydrolysing): guaA (NvuCN101_21330).
  Xanthosine 5'-phosphate => GMP. ATP + Xanthosine 5'-phosphate + L-Glutamine + H2O <=> AMP + Diphosphate + GMP + L-Glutamate (R01231, EC 6.3.5.2). Catalysed by GMP synthase (glutamine-hydrolysing): guaA.
  1-(5'-Phosphoribosyl)-5-amino-4-imidazolecarboxamide <=> 5-Amino-4-imidazolecarboxyamide. 1-(5'-Phosphoribosyl)-5-amino-4-imidazolecarboxamide + Diphosphate <=> 5-Amino-4-imidazolecarboxyamide + 5-Phospho-alpha-D-ribose 1-diphosphate (R04378, EC 2.4.2.7). Catalysed by adenine phosphoribosyltransferase: NvuCN101_12080.
  AMP <=> Adenine. AMP + Diphosphate <=> Adenine + 5-Phospho-alpha-D-ribose 1-diphosphate (R00190, EC 2.4.2.7). Catalysed by adenine phosphoribosyltransferase: NvuCN101_12080.
  ATP => AMP. ATP + H2O <=> AMP + Diphosphate (R00087, EC 3.6.1.9). Catalysed by nucleoside triphosphate diphosphatase: mazG (NvuCN101_27690).
  GTP => GMP. GTP + H2O <=> GMP + Diphosphate (R00426, EC 3.6.1.9). Catalysed by nucleoside triphosphate diphosphatase: mazG.
  ITP => IMP. ITP + H2O <=> IMP + Diphosphate (R00720, EC 3.6.1.66, 3.6.1.8). Catalysed by nucleoside triphosphate diphosphatase: mazG.
  alpha-D-Ribose 1-phosphate <=> D-Ribose 5-phosphate (R01057, EC 5.4.2.2). Catalysed by phosphoglucomutase: pgm (NvuCN101_17950).

Name of this pathway: Purine metabolism - Nitrobacter sp. CN101
KEGG pathway nitr00230
Class: Metabolism > Nucleotide metabolism

## Modules complete in this genome
  De novo purine biosynthesis, PRPP + glutamine => IMP (M00048)
